Regulon: ORGLA07G0213300 targets
Species: Oryza glaberrima
Database: PlantRegMap

Genes with the motif in their promoter (559):
EPlOGLG00000000782, EPlOGLG00000000824, EPlOGLG00000001100, EPlOGLG00000001387, EPlOGLG00000001420, EPlOGLG00000001546, EPlOGLG00000001629, EPlOGLG00000001820, EPlOGLG00000002319, EPlOGLG00000002345, EPlOGLG00000002580, EPlOGLG00000002704, EPlOGLG00000002862, EPlOGLG00000003037, EPlOGLG00000004004, EPlOGLG00000004057, EPlOGLG00000004259, EPlOGLG00000004281, EPlOGLG00000004686, EPlOGLG00000004879, EPlOGLG00000005160, EPlOGLG00000005895, EPlOGLG00000005938, EPlOGLG00000006303, EPlOGLG00000006405,
EPlOGLG00000006415, EPlOGLG00000006704, EPlOGLG00000006724, EPlOGLG00000006726, EPlOGLG00000006736, EPlOGLG00000006899, EPlOGLG00000007150, EPlOGLG00000007295, EPlOGLG00000007308, EPlOGLG00000008157, EPlOGLG00000008208, EPlOGLG00000008518, EPlOGLG00000008654, EPlOGLG00000008825, EPlOGLG00000009103, EPlOGLG00000009134, EPlOGLG00000009161, EPlOGLG00000009383, EPlOGLG00000009445, EPlOGLG00000009484, EPlOGLG00000009510, EPlOGLG00000009566, EPlOGLG00000009897, EPlOGLG00000010117, EPlOGLG00000010311,
EPlOGLG00000010318, EPlOGLG00000010412, EPlOGLG00000010475, EPlOGLG00000010692, EPlOGLG00000010853, EPlOGLG00000011091, EPlOGLG00000011144, EPlOGLG00000011638, EPlOGLG00000012198, EPlOGLG00000012284, EPlOGLG00000012463, EPlOGLG00000012595, EPlOGLG00000012897, EPlOGLG00000013122, EPlOGLG00000013208, EPlOGLG00000013445, EPlOGLG00000013914, EPlOGLG00000014158, EPlOGLG00000014248, EPlOGLG00000014643, EPlOGLG00000014776, EPlOGLG00000014924, EPlOGLG00000014955, EPlOGLG00000015043, EPlOGLG00000015052,
EPlOGLG00000015180, EPlOGLG00000015298, EPlOGLG00000015342, EPlOGLG00000015507, EPlOGLG00000015557, EPlOGLG00000015717, EPlOGLG00000015946, EPlOGLG00000016015, EPlOGLG00000016163, EPlOGLG00000016190, EPlOGLG00000016345, EPlOGLG00000016577, EPlOGLG00000016701, EPlOGLG00000016854, EPlOGLG00000017031, EPlOGLG00000017205, EPlOGLG00000017517, EPlOGLG00000017905, EPlOGLG00000017971, EPlOGLG00000018495, EPlOGLG00000018601, EPlOGLG00000018865, EPlOGLG00000019055, EPlOGLG00000019275, EPlOGLG00000019332,
EPlOGLG00000019333, EPlOGLG00000019354, EPlOGLG00000019609, EPlOGLG00000019909, EPlOGLG00000019914, EPlOGLG00000019979, EPlOGLG00000020106, EPlOGLG00000020199, EPlOGLG00000020497, EPlOGLG00000020508, EPlOGLG00000020510, EPlOGLG00000020578, EPlOGLG00000021013, EPlOGLG00000021144, EPlOGLG00000021147, EPlOGLG00000021150, EPlOGLG00000021151, EPlOGLG00000021153, EPlOGLG00000021163, EPlOGLG00000021167, EPlOGLG00000021169, EPlOGLG00000021294, EPlOGLG00000021421, EPlOGLG00000021437, EPlOGLG00000021464,
EPlOGLG00000021477, EPlOGLG00000021481, EPlOGLG00000021482, EPlOGLG00000021487, EPlOGLG00000021690, EPlOGLG00000021707, EPlOGLG00000022039, EPlOGLG00000022066, EPlOGLG00000022080, EPlOGLG00000022369, EPlOGLG00000022380, EPlOGLG00000022527, EPlOGLG00000023311, EPlOGLG00000023353, EPlOGLG00000023470, EPlOGLG00000023667, EPlOGLG00000023854, EPlOGLG00000023995, EPlOGLG00000024305, EPlOGLG00000024315, EPlOGLG00000024383, EPlOGLG00000024750, EPlOGLG00000025300, EPlOGLG00000025493, EPlOGLG00000025819,
EPlOGLG00000026059, EPlOGLG00000026173, EPlOGLG00000026247, EPlOGLG00000026656, EPlOGLG00000026810, EPlOGLG00000026962, EPlOGLG00000027207, EPlOGLG00000027324, EPlOGLG00000027326, EPlOGLG00000027358, EPlOGLG00000028334, EPlOGLG00000028408, EPlOGLG00000029097, EPlOGLG00000029337, EPlOGLG00000029664, EPlOGLG00000029754, EPlOGLG00000030333, EPlOGLG00000030703, EPlOGLG00000030980, EPlOGLG00000031046, EPlOGLG00000031209, EPlOGLG00000031757, EPlOGLG00000031820, EPlOGLG00000032093, EPlOGLG00000032100,
EPlOGLG00000032103, EPlOGLG00000032356, EPlOGLG00000032398, EPlOGLG00000032588, EPlOGLG00000032592, EPlOGLG00000032593, EPlOGLG00000032597, EPlOGLG00000032599, EPlOGLG00000032629, EPlOGLG00000032660, EPlOGLG00000032701, EPlOGLG00000032715, EPlOGLG00000032740, EPlOGLG00000032747, EPlOGLG00000032799, EPlOGLG00000032800, EPlOGLG00000032806, EPlOGLG00000032839, EPlOGLG00000032913, EPlOGLG00000032959, EPlOGLG00000032963, EPlOGLG00000033209, EPlOGLG00000033568, EPlOGLG00000033732, EPlOGLG00000033733,
EPlOGLG00000033755, EPlOGLG00000033803, EPlOGLG00000034226, EPlOGLG00000034629, EPlOGLG00000034700, EPlOGLG00000034701, EPlOGLG00000034742, EPlOGLG00000034758, EPlOGLG00000034990, EPlOGLG00000035000, EPlOGLG00000035371, EPlOGLG00000035831, EPlOGLG00000035832, EPlOGLG00000035833, EPlOGLG00000035837, EPlOGLG00000035838, EPlOGLG00000035839, EPlOGLG00000035840, EPlOGLG00000035841, EPlOGLG00000035842, EPlOGLG00000035843, EPlOGLG00000035845, EPlOGLG00000035847, EPlOGLG00000035849, EPlOGLG00000035850,
EPlOGLG00000035851, EPlOGLG00000035852, EPlOGLG00000035853, EPlOGLG00000035854, EPlOGLG00000035855, EPlOGLG00000035856, EPlOGLG00000035858, EPlOGLG00000035859, EPlOGLG00000035861, EPlOGLG00000035862, EPlOGLG00000035867, EPlOGLG00000035868, EPlOGLG00000035869, EPlOGLG00000035873, EPlOGLG00000035875, EPlOGLG00000035878, EPlOGLG00000035880, EPlOGLG00000035885, EPlOGLG00000035886, EPlOGLG00000035887, EPlOGLG00000035893, EPlOGLG00000035896, EPlOGLG00000035899, EPlOGLG00000035901, EPlOGLG00000035902,
EPlOGLG00000035907, EPlOGLG00000035908, EPlOGLG00000035911, EPlOGLG00000035914, EPlOGLG00000035915, EPlOGLG00000035917, EPlOGLG00000035918, EPlOGLG00000035923, EPlOGLG00000035926, EPlOGLG00000035927, EPlOGLG00000035928, EPlOGLG00000035929, EPlOGLG00000035932, EPlOGLG00000035933, EPlOGLG00000035934, EPlOGLG00000035935, EPlOGLG00000035936, EPlOGLG00000035940, EPlOGLG00000035970, EPlOGLG00000036287, EPlOGLG00000037414, EPlOGLG00000037580, EPlOGLG00000037590, EPlOGLG00000037853, EPlOGLG00000038482,
EPlOGLG00000039076, EPlOGLG00000039319, EPlOGLG00000039336, EPlOGLG00000039366, EPlOGLG00000039424, EPlOGLG00000039620, EPlOGLG00000039635, EPlOGLG00000039641, EPlOGLG00000039674, EPlOGLG00000039683, EPlOGLG00000039695, EPlOGLG00000039986, EPlOGLG00000040167, EPlOGLG00000040208, EPlOGLG00000040288, EPlOGLG00000040303, EPlOGLG00000040481, EPlOGLG00000041187, ORGLA01G0001200, ORGLA01G0002400, ORGLA01G0025900, ORGLA01G0048000, ORGLA01G0051000, ORGLA01G0057500, ORGLA01G0060700,
ORGLA01G0117300, ORGLA01G0119000, ORGLA01G0125400, ORGLA01G0128400, ORGLA01G0144700, ORGLA01G0144800, ORGLA01G0155500, ORGLA01G0181200, ORGLA01G0185200, ORGLA01G0189200, ORGLA01G0211800, ORGLA01G0214000, ORGLA01G0249600, ORGLA01G0249700, ORGLA01G0294600, ORGLA01G0297900, ORGLA01G0334900, ORGLA01G0350500, ORGLA01G0353600, ORGLA01G0353700, ORGLA01G0356100, ORGLA01G0364500, ORGLA01G0413100, ORGLA02G0013300, ORGLA02G0014000,
ORGLA02G0015300, ORGLA02G0021200, ORGLA02G0025500, ORGLA02G0026600, ORGLA02G0068700, ORGLA02G0073200, ORGLA02G0096900, ORGLA02G0160200, ORGLA02G0162000, ORGLA02G0177900, ORGLA02G0270000, ORGLA02G0275100, ORGLA02G0294300, ORGLA02G0301600, ORGLA02G0334300, ORGLA02G0349200, ORGLA02G0360300, ORGLA03G0020100, ORGLA03G0025000, ORGLA03G0031500, ORGLA03G0038400, ORGLA03G0039000, ORGLA03G0080200, ORGLA03G0101000, ORGLA03G0121000,
ORGLA03G0144400, ORGLA03G0147400, ORGLA03G0165700, ORGLA03G0165800, ORGLA03G0179900, ORGLA03G0184600, ORGLA03G0216500, ORGLA03G0217200, ORGLA03G0228900, ORGLA03G0229000, ORGLA03G0229100, ORGLA03G0230800, ORGLA03G0242800, ORGLA03G0268100, ORGLA03G0278200, ORGLA03G0281800, ORGLA03G0304100, ORGLA03G0304200, ORGLA03G0305100, ORGLA03G0307600, ORGLA03G0317100, ORGLA03G0323200, ORGLA03G0332500, ORGLA03G0351400, ORGLA03G0367700,
ORGLA03G0368400, ORGLA03G0375100, ORGLA04G0014800, ORGLA04G0019400, ORGLA04G0027600, ORGLA04G0036900, ORGLA04G0045400, ORGLA04G0052800, ORGLA04G0056200, ORGLA04G0059000, ORGLA04G0062500, ORGLA04G0076000, ORGLA04G0091400, ORGLA04G0122000, ORGLA04G0122300, ORGLA04G0128500, ORGLA04G0130900, ORGLA04G0202600, ORGLA04G0203100, ORGLA04G0213000, ORGLA04G0214500, ORGLA04G0221000, ORGLA04G0222200, ORGLA04G0233900, ORGLA04G0279600,
ORGLA05G0006400, ORGLA05G0009800, ORGLA05G0014700, ORGLA05G0027300, ORGLA05G0034700, ORGLA05G0049100, ORGLA05G0049300, ORGLA05G0055200, ORGLA05G0057100, ORGLA05G0068500, ORGLA05G0097200, ORGLA05G0099400, ORGLA05G0100600, ORGLA05G0101300, ORGLA05G0106800, ORGLA05G0107600, ORGLA05G0113900, ORGLA05G0119200, ORGLA05G0165500, ORGLA05G0192300, ORGLA05G0194100, ORGLA05G0194900, ORGLA05G0196600, ORGLA05G0217200, ORGLA05G0220800,
ORGLA05G0223100, ORGLA05G0241000, ORGLA06G0008100, ORGLA06G0015800, ORGLA06G0018900, ORGLA06G0037600, ORGLA06G0038000, ORGLA06G0038200, ORGLA06G0043900, ORGLA06G0044300, ORGLA06G0052400, ORGLA06G0068000, ORGLA06G0122500, ORGLA06G0136200, ORGLA06G0150600, ORGLA06G0153200, ORGLA06G0157200, ORGLA06G0168300, ORGLA06G0195200, ORGLA06G0219000, ORGLA06G0221800, ORGLA06G0276800, ORGLA06G0286700, ORGLA06G0288500, ORGLA06G0295100,
ORGLA07G0011400, ORGLA07G0015500, ORGLA07G0032900, ORGLA07G0049000, ORGLA07G0057900, ORGLA07G0061600, ORGLA07G0065600, ORGLA07G0071400, ORGLA07G0072500, ORGLA07G0075300, ORGLA07G0097100, ORGLA07G0110800, ORGLA07G0111600, ORGLA07G0115900, ORGLA07G0120700, ORGLA07G0131300, ORGLA07G0131400, ORGLA07G0132200, ORGLA07G0140000, ORGLA07G0141800, ORGLA07G0143700, ORGLA07G0159700, ORGLA07G0175200, ORGLA07G0178300, ORGLA07G0188200,
ORGLA07G0189200, ORGLA07G0200700, ORGLA07G0208000, ORGLA07G0214700, ORGLA07G0235100, ORGLA07G0247900, ORGLA08G0000400, ORGLA08G0003300, ORGLA08G0019400, ORGLA08G0043600, ORGLA08G0077700, ORGLA08G0108600, ORGLA08G0121800, ORGLA08G0133900, ORGLA08G0149600, ORGLA08G0183600, ORGLA08G0201200, ORGLA08G0202000, ORGLA08G0202800, ORGLA08G0218100, ORGLA08G0231300, ORGLA08G0231700, ORGLA09G0027600, ORGLA09G0044000, ORGLA09G0054100,
ORGLA09G0061900, ORGLA09G0066200, ORGLA09G0091900, ORGLA09G0106300, ORGLA09G0113600, ORGLA09G0138600, ORGLA09G0139900, ORGLA09G0147400, ORGLA09G0148800, ORGLA09G0178600, ORGLA10G0010700, ORGLA10G0014700, ORGLA10G0017900, ORGLA10G0022300, ORGLA10G0030800, ORGLA10G0071700, ORGLA10G0075400, ORGLA10G0081900, ORGLA10G0112400, ORGLA10G0113300, ORGLA10G0148900, ORGLA10G0165300, ORGLA11G0050000, ORGLA11G0079400, ORGLA11G0090600,
ORGLA11G0095000, ORGLA11G0097500, ORGLA11G0106200, ORGLA11G0131900, ORGLA11G0136000, ORGLA11G0153900, ORGLA11G0159400, ORGLA11G0159500, ORGLA11G0160200, ORGLA11G0164900, ORGLA11G0168900, ORGLA11G0176300, ORGLA11G0178900, ORGLA11G0197300, ORGLA11G0197400, ORGLA11G0205100, ORGLA11G0207600, ORGLA11G0218700, ORGLA11G0221000, ORGLA12G0003400, ORGLA12G0018000, ORGLA12G0027700, ORGLA12G0041300, ORGLA12G0053100, ORGLA12G0073300,
ORGLA12G0078300, ORGLA12G0093300, ORGLA12G0112200, ORGLA12G0123700, ORGLA12G0140700, ORGLA12G0197100, ORGLA12G0197200, ORGLA12G0201900, ORGLA12G0206900
